Urea degradation in Planotetraspora thailandica

Class: Nitrogen metabolism. Proteins placed by automatic annotation (unreviewed entries).

Sub-pathway: CO(2) and NH(3) from urea (urease route)
Step 1 of 1: urease (EC 3.5.1.5). Genes: ureA (Pth03_33770, A0A8J3V017), ureB (Pth03_33780, A0A8J3V6M7), ureC (Pth03_33790, A0A8J3VCN9)
  urea + 2 H2O + H(+) = hydrogencarbonate + 2 NH4(+) [RHEA:20557]
